Organism: Rattus norvegicus (translated from human by orthology)
Evidence: text mining, prediction, high-throughput screens or automatic expansion of pathway diagrams; not curated as such by hand

Text-mined or predicted regulation:
1. Phosphorylation at Ser239 by Cdk1 [KEA; PMID 17570479]; A6JJR8 [KEA; PMID 17570479]
2. Phosphorylation at Ser250 by Rps6ka3 [KEA; PMID 17570479]

Target: Q6MG76
Identifier: Q6MG76